EMBL GEMs Corynebacterium freneyi DNF00450: Membrane Lipid Metabolism
Organism: Corynebacterium freneyi DNF00450
37 reactions and 13 genes.
The model file names no subsystems; reactions are grouped by the subsystem or pathway that their identifiers have in BiGG, VMH, KEGG or MetaCyc, so a group may be only a fragment of its pathway.

- 3-Oxododecanoyl-CoA + CoA → Acetyl-CoA + Decanoyl-CoA (n-C10:0CoA) in the cytosol. Acetyl-CoA C-acyltransferase (decanoyl-CoA) (r) (EC 2.3.1.9), encoded by WP_035119936.1 or WP_035122797.1.
- 2 Acetyl-CoA ⇌ Acetoacetyl-CoA + CoA in the cytosol. Acetyl-CoA C-acetyltransferase (EC 2.3.1.9), encoded by WP_035119936.1 or WP_035122797.1 or WP_035123098.1 or WP_052053995.1.
- Acetoacetyl-CoA + H+ + NADH ⇌ (S)-3-Hydroxybutanoyl-CoA + NAD+ in the cytosol. 3-hydroxyacyl-CoA dehydrogenase (acetoacetyl-CoA) (EC 1.1.1.35), no gene assigned.
- (S)-3-Hydroxybutanoyl-CoA ⇌ Crotonoyl-CoA + H2O in the cytosol. 3-hydroxyacyl-CoA dehydratase (3-hydroxybutanoyl-CoA) (EC 4.2.1.55), encoded by WP_035120269.1 or WP_035122517.1 or WP_035122739.1 or WP_084082748.1.
- Butanoyl-CoA + FAD ⇌ Crotonoyl-CoA + FADH2 in the cytosol. Acyl-CoA dehydrogenase (butanoyl-CoA) (EC 1.3.99.3), encoded by WP_035122451.1 or WP_035122741.1 or WP_035124203.1.
- Acetoacetyl-CoA + CoA → 2 Acetyl-CoA in the cytosol. 3-ketoacyl-CoA thiolase (EC 2.3.1.9), encoded by WP_035122797.1.
- Acetyl-CoA + Butanoyl-CoA ⇌ 3-Oxohexanoyl-CoA + CoA in the cytosol. Acetyl-CoA C-acyltransferase (butanoyl-CoA) (r) (EC 2.3.1.9), encoded by WP_035119936.1 or WP_035122797.1 or WP_052053995.1.
- 3-Oxohexanoyl-CoA + H+ + NADH ⇌ (S)-3-Hydroxyhexanoyl-CoA + NAD+ in the cytosol. 3-hydroxyacyl-CoA dehydrogenase (3-oxohexanoyl-CoA) (EC 1.1.1.35), no gene assigned.
- (S)-3-Hydroxyhexanoyl-CoA ⇌ H2O + Trans-Hex-2-enoyl-CoA in the cytosol. 3-hydroxyacyl-CoA dehydratase (3-hydroxyhexanoyl-CoA) (EC 4.2.1.74), encoded by WP_035120269.1 or WP_035122517.1 or WP_035122739.1 or WP_084082748.1.
- FAD + Hexanoyl-CoA (n-C6:0CoA) ⇌ FADH2 + Trans-Hex-2-enoyl-CoA in the cytosol. Acyl-CoA dehydrogenase (hexanoyl-CoA) (EC 1.3.99.3), encoded by WP_035122451.1 or WP_035122741.1 or WP_035124203.1.
- Acetyl-CoA + Hexanoyl-CoA (n-C6:0CoA) ⇌ 3-Oxooctanoyl-CoA + CoA in the cytosol. Acetyl-CoA C-acyltransferase (hexanoyl-CoA) (r) (EC 2.3.1.9), encoded by WP_035119936.1 or WP_035122797.1.
- 3-Oxooctanoyl-CoA + H+ + NADH ⇌ (S)-3-Hydroxyoctanoyl-CoA + NAD+ in the cytosol. 3-hydroxyacyl-CoA dehydrogenase (3-oxooctanoyl-CoA) (EC 1.1.1.35), no gene assigned.
- (S)-3-Hydroxyoctanoyl-CoA ⇌ H2O + Trans-Oct-2-enoyl-CoA in the cytosol. 3-hydroxyacyl-CoA dehydratase (3-hydroxyoctanoyl-CoA) (EC 4.2.1.74), encoded by WP_035120269.1 or WP_035122517.1 or WP_035122739.1 or WP_084082748.1.
- FAD + Octanoyl-CoA (n-C8:0CoA) ⇌ FADH2 + Trans-Oct-2-enoyl-CoA in the cytosol. Acyl-CoA dehydrogenase (octanoyl-CoA) (EC 1.3.99.3), encoded by WP_035122451.1 or WP_035122741.1 or WP_035124203.1.
- Acetyl-CoA + Octanoyl-CoA (n-C8:0CoA) ⇌ 3-Oxodecanoyl-CoA + CoA in the cytosol. Acetyl-CoA C-acyltransferase (octanoyl-CoA) (r) (EC 2.3.1.9), encoded by WP_035119936.1 or WP_035122797.1.
- 3-Oxodecanoyl-CoA + H+ + NADH ⇌ (S)-3-Hydroxydecanoyl-CoA + NAD+ in the cytosol. 3-hydroxyacyl-CoA dehydrogenase (3-oxodecanoyl-CoA) (EC 1.1.1.35), no gene assigned.
- (S)-3-Hydroxydecanoyl-CoA ⇌ Trans-Dec-2-enoyl-CoA + H2O in the cytosol. 3-hydroxyacyl-CoA dehydratase (3-hydroxydecanoyl-CoA) (EC 4.2.1.74), encoded by WP_035120269.1 or WP_035122517.1 or WP_035122739.1 or WP_084082748.1.
- Decanoyl-CoA (n-C10:0CoA) + FAD ⇌ Trans-Dec-2-enoyl-CoA + FADH2 in the cytosol. Acyl-CoA dehydrogenase (decanoyl-CoA) (EC 1.3.99.3), encoded by WP_035122451.1 or WP_035122741.1 or WP_035124203.1.
- Acetyl-CoA + Dodecanoyl-CoA (n-C12:0CoA) ⇌ 3-Oxotetradecanoyl-CoA + CoA in the cytosol. Acetyl-CoA C-acyltransferase (dodecanoyl-CoA) (r) (EC 2.3.1.9), encoded by WP_035119936.1 or WP_035122797.1.
- 3-Oxotetradecanoyl-CoA + H+ + NADH ⇌ (S)-3-Hydroxytetradecanoyl-CoA + NAD+ in the cytosol. 3-hydroxyacyl-CoA dehydrogenase (3-oxotetradecanoyl-CoA) (EC 1.1.1.35), no gene assigned.
- (S)-3-Hydroxytetradecanoyl-CoA ⇌ H2O + Trans-Tetradec-2-enoyl-CoA in the cytosol. 3-hydroxyacyl-CoA dehydratase (3-hydroxytetradecanoyl-CoA) (EC 4.2.1.74), encoded by WP_035120269.1 or WP_035122517.1 or WP_035122739.1 or WP_084082748.1.
- FAD + Tetradecanoyl-CoA (n-C14:0CoA) ⇌ FADH2 + Trans-Tetradec-2-enoyl-CoA in the cytosol. Acyl-CoA dehydrogenase (tetradecanoyl-CoA) (EC 1.3.99.3), encoded by WP_035122451.1 or WP_035122741.1 or WP_035124203.1.
- Tetradecenoyl-CoA (n-C14:1CoA) ⇌ Trans-Tetradec-2-enoyl-CoA in the cytosol. 3-cis-2-trans-enoyl-CoA isomerase (EC 5.3.3.8), encoded by WP_035120269.1 or WP_035122517.1 or WP_084082748.1.
- Acetyl-CoA + Tetradecanoyl-CoA (n-C14:0CoA) ⇌ 3-Oxohexadecanoyl-CoA + CoA in the cytosol. Acetyl-CoA C-acyltransferase (tetradecanoyl-CoA) (r) (EC 2.3.1.9), encoded by WP_035119936.1 or WP_035122797.1.
- 3-Oxooctadecanoyl-CoA + CoA ⇌ Acetyl-CoA + Palmitoyl-CoA (n-C16:0CoA) in the cytosol. Acetyl-CoA acyltransferase (hexadecanoyl-CoA), (r), encoded by WP_035119936.1 or WP_035122797.1.
- Acetyl-CoA + ATP + Bicarbonate → ADP + H+ + Malonyl-CoA + Phosphate in the cytosol. Acetyl-CoA carboxylase (EC 6.4.1.2), encoded by WP_035120392.1 and WP_035120424.1.
- Acyl carrier protein + Malonyl-CoA ⇌ CoA + Malonyl-[acyl-carrier protein] in the cytosol. Malonyl-CoA-ACP transacylase (EC 2.3.1.86), no gene assigned.
- FAD + Palmitoyl-CoA (n-C16:0CoA) ⇌ FADH2 + Trans-Hexadec-2-enoyl-CoA in the cytosol. Acyl-CoA dehydrogenase (hexadecanoyl-CoA) (EC 1.3.99.3), encoded by WP_035122451.1 or WP_035122741.1 or WP_035124203.1.
- Hexadecenoyl-CoA (n-C16:1CoA) ⇌ Trans-Hexadec-2-enoyl-CoA in the cytosol. 3-cis-2-trans-enoyl-CoA isomerase (EC 5.3.3.8), encoded by WP_035120269.1 or WP_035122517.1 or WP_084082748.1.
- (S)-3-Hydroxyhexadecanoyl-CoA ⇌ H2O + Trans-Hexadec-2-enoyl-CoA in the cytosol. 3-hydroxyacyl-CoA dehydratase (3-hydroxyhexadecanoyl-CoA) (EC 4.2.1.74), encoded by WP_035120269.1 or WP_035122517.1 or WP_035122739.1 or WP_084082748.1.
- Dodecanoyl-CoA (n-C12:0CoA) + FAD → Trans-Dodec-2-enoyl-CoA + FADH2 in the cytosol. Acyl-CoA dehydrogenase (dodecanoyl-CoA) (EC 1.3.99.3), encoded by WP_035122451.1 or WP_035122741.1 or WP_035124203.1.
- (S)-3-Hydroxydodecanoyl-CoA ⇌ Trans-Dodec-2-enoyl-CoA + H2O in the cytosol. 3-hydroxyacyl-CoA dehydratase (3-hydroxydodecanoyl-CoA) (EC 4.2.1.74), encoded by WP_035120269.1 or WP_035122517.1 or WP_035122739.1 or WP_084082748.1.
- FAD + Stearoyl-CoA (n-C18:0CoA) ⇌ FADH2 + Trans-Octadec-2-enoyl-CoA in the cytosol. Acyl-CoA dehydrogenase (octadecanoyl-CoA), encoded by WP_035122451.1 or WP_035122741.1 or WP_035124203.1.
- Octadecenoyl-CoA (n-C18:1CoA) ⇌ Trans-Octadec-2-enoyl-CoA in the cytosol. 3-cis-2-trans-enoyl-CoA isomerase (EC 5.3.3.8), encoded by WP_035120269.1 or WP_035122517.1 or WP_084082748.1.
- (S)-3-Hydroxyoctadecanoyl-CoA ⇌ H2O + Trans-Octadec-2-enoyl-CoA in the cytosol. 3-hydroxyacyl-CoA dehydratase (3-hydroxyoctadecanoyl-CoA) (EC 4.2.1.134), encoded by WP_035120269.1 or WP_035122517.1 or WP_084082748.1.
- (S)-3-Hydroxyhexadecanoyl-CoA + NAD+ → 3-Oxohexadecanoyl-CoA + H+ + NADH in the cytosol. 3-hydroxyacyl-CoA dehydrogenase (3-oxohexadecanoyl-CoA) (EC 1.1.1.35), no gene assigned.
- 3-Oxooctadecanoyl-CoA + H+ + NADH ⇌ (S)-3-Hydroxyoctadecanoyl-CoA + NAD+ in the cytosol. 3-hydroxyacyl-CoA dehydrogenase (3-oxooctadecanoyl-CoA), peroxisomal (EC 1.1.1.35), no gene assigned.

Genes: WP_035119936.1, WP_035122797.1, WP_035123098.1, WP_052053995.1, WP_035120392.1, WP_035120424.1, WP_035122451.1, WP_035122741.1, WP_035124203.1, WP_035120269.1, WP_035122517.1, WP_084082748.1, WP_035122739.1